Glycine biosynthesis in Streptomyces piniterrae

Class: Amino-acid biosynthesis. Proteins placed by automatic annotation (unreviewed entries).

Sub-pathway: glycine from L-serine
Step 1 of 1: glycine hydroxymethyltransferase (EC 2.1.2.1). Genes: glyA (FCH28_26650, A0A4U0MY60), glyA (FCH28_26125, A0A4U0MZ58), glyA (FCH28_18015, A0A4U0NG74)
  (6R)-5,10-methylene-5,6,7,8-tetrahydrofolate + glycine + H2O = (6S)-5,6,7,8-tetrahydrofolate + L-serine [RHEA:15481]
